Citrate cycle (TCA cycle) in Candidatus Methylopumilus planktonicus
Subsystem of KBase model GCF_000981505.1, a genome-scale metabolic model of Candidatus Methylopumilus planktonicus. It holds 7 reactions and 7 genes.
The model file names no subsystems; reactions are grouped by the subsystem or pathway that their identifiers have in BiGG, VMH, KEGG or MetaCyc, so a group may be only a fragment of its pathway.

reaction | equation | compartment | EC | gene rule | PMID
rxn00285_c0: Succinate:CoA ligase (ADP-forming) | ATP + CoA + Succinate <-> ADP + Phosphate + Succinyl-CoA | cytosol | 6.2.1.5 | BN1208_RS02045 and BN1208_RS02035 and BN1208_RS02040 | -
rxn00799_c0: (S)-malate hydro-lyase (fumarate-forming) | L-Malate <-> H2O + Fumarate | cytosol | 4.2.1.2 | BN1208_RS04260 | -
rxn01387_c0: Isocitrate:NADP+ oxidoreductase (decarboxylating) | NADP + Isocitrate <-> NADPH + H+ + Oxalosuccinate | cytosol | 1.1.1.42 | BN1208_RS01840 | -
rxn00199_c0: oxalosuccinate carboxy-lyase (2-oxoglutarate-forming) | H+ + Oxalosuccinate -> CO2 + 2-Oxoglutarate | cytosol | 1.1.1.42, 4.1.1.- | BN1208_RS01840 | -
rxn01388_c0: isocitrate hydro-lyase (cis-aconitate-forming) | Isocitrate <-> H2O + cis-Aconitate | cytosol | 4.2.1.3 | BN1208_RS04265 | -
rxn00974_c0: citrate hydro-lyase (cis-aconitate-forming) | Citrate <-> H2O + cis-Aconitate | cytosol | 4.2.1.3, 4.2.1.4 | BN1208_RS04265 | -
rxn00256_c0: acetyl-CoA:oxaloacetate C-acetyltransferase (thioester-hydrolysing) | H2O + Acetyl-CoA + Oxaloacetate -> CoA + H+ + Citrate | cytosol | 2.3.3.1, 2.3.3.16, 2.3.3.3 | BN1208_RS00285 | -

Genes: BN1208_RS01840, BN1208_RS02045, BN1208_RS02035, BN1208_RS02040, BN1208_RS04260, BN1208_RS04265, BN1208_RS00285